Betaine biosynthesis via choline pathway in Paracoccus haematequi

Class: Amine and polyamine biosynthesis. Proteins placed by automatic annotation (unreviewed entries).

Sub-pathway: betaine aldehyde from choline (cytochrome c reductase route)
Step 1 of 1: choline dehydrogenase (EC 1.1.99.1). Genes: betA_2 (PARHAE_03121, A0A3S5D478)
  choline + A = betaine aldehyde + AH2 [RHEA:17433]

Not placed at a step:
Other members. Genes: betI (PARHAE_03123, A0A447IQV9)
